Fatty acid degradation - Porphyromonas crevioricanis
KEGG pathway pcre00071
Organism: Porphyromonas crevioricanis (Prokaryotes > Bacteria > Bacteroidota > Porphyromonas)
Genes are placed on KEGG's reference pathway by orthology. The organism may not use every step.
Class: Metabolism > Lipid metabolism

[Reactions]
  Hexanoyl-CoA => trans-Hex-2-enoyl-CoA. Hexanoyl-CoA + FAD <=> trans-Hex-2-enoyl-CoA + FADH2 (R04751, EC 1.3.8.1). Catalysed by butyryl-CoA dehydrogenase: NCTC12858_01323.
  Butanoyl-CoA => Crotonoyl-CoA. Butanoyl-CoA + FAD <=> FADH2 + Crotonoyl-CoA (R01175, EC 1.3.8.1). Catalysed by butyryl-CoA dehydrogenase: NCTC12858_01323.
  Hexadecanoic acid <=> Palmitoyl-CoA. ATP + Hexadecanoic acid + CoA <=> AMP + Palmitoyl-CoA + Diphosphate (R01280, EC 6.2.1.3). Catalysed by long-chain-fatty-acid---CoA ligase: NCTC12858_01517, NCTC12858_00657.

[Modules complete in this genome]
  beta-Oxidation, acyl-CoA synthesis (M00086)
